One subsystem of AGORA2 Leclercia adecarboxylata ATCC 23216 NBRC 102595, a genome-scale metabolic model of Leclercia adecarboxylata ATCC 23216 NBRC 102595, version 2.01: 8 reactions and 8 genes.
Reactions are grouped by the subsystem they have in other AGORA2 strains.

reaction | equation | compartment | EC | gene rule | PMID
L-2-Amino-6-oxopimelate conversion to 2,3,4,5-Tetrahydrodipicolinate (spontaneous) | L-2-Amino-6-oxopimelate → H2O + H+ + 2,3,4,5-Tetrahydrodipicolinate | cytoplasm | - | - | -
tetrahydrodipicolinate succinylase | H2O + Succinyl-CoA + 2,3,4,5-Tetrahydrodipicolinate → CoA + N-Succinyl-2-L-amino-6-oxoheptanedioate | cytoplasm | 2.3.1.117 | GLAD_RS07215 | -
succinyldiaminopimelate transaminase | 2-Oxoglutarate + N-Succinyl-LL-2,6-diaminoheptanedioate ⇌ L-glutamate + N-Succinyl-2-L-amino-6-oxoheptanedioate | cytoplasm | 2.6.1.17 | GLAD_RS12675 | -
succinyl-diaminopimelate desuccinylase | H2O + N-Succinyl-LL-2,6-diaminoheptanedioate → LL-2,6-Diaminoheptanedioate + Succinate | cytoplasm | 3.5.1.18 | GLAD_RS17180 | -
diaminopimelate epimerase | LL-2,6-Diaminoheptanedioate ⇌ meso-2,6-Diaminoheptanedioate | cytoplasm | 5.1.1.7 | GLAD_RS11790 or GLAD_RS00735 | -
diaminopimelate decarboxylase | meso-2,6-Diaminoheptanedioate + H+ → CO2 + L-lysine | cytoplasm | 4.1.1.20 | GLAD_RS15385 | -
Lysine 2,3-aminomutase (EC 5.4.3.2) | L-lysine ⇌ (3S)-3,6-Diaminohexanoate | cytoplasm | 5.4.3.2 | GLAD_RS09260 | -
lysine decarboxylase | H+ + L-lysine → 1,5-Diaminopentane + CO2 | cytoplasm | 4.1.1.18 | GLAD_RS07115 | -

Genes: GLAD_RS15385, GLAD_RS11790, GLAD_RS00735, GLAD_RS09260, GLAD_RS07115, GLAD_RS17180, GLAD_RS12675, GLAD_RS07215

Subsystem: Lysine metabolism